Organism: Solemya velum gill symbiont. Proteins placed by automatic annotation (unreviewed entries).

Sub-pathway: UDP from UMP (UMPK route)
Step 1 of 1: UMP kinase (EC 2.7.4.22). Genes: pyrH (JV46_15050, A0A0B0HE07)
  UMP + ATP = UDP + ADP [RHEA:24400]

Sub-pathway: CTP from UDP
Step 2 of 2: CTP synthase (glutamine hydrolyzing) (EC 6.3.4.2). Genes: pyrG (JV46_21000, A0A0B0HEY1)
  UTP + L-glutamine + ATP + H2O = CTP + L-glutamate + ADP + phosphate + 2 H(+) [RHEA:26426]
  UTP + NH4(+) + ATP = CTP + ADP + phosphate + 2 H(+) [RHEA:16597]
  L-glutamine + H2O = L-glutamate + NH4(+) [RHEA:15889]

Pathway: CTP biosynthesis via de novo pathway (pyrimidine metabolism) in Solemya velum gill symbiont.
